Organism: Cenchrus purpureus
Source: MapMan bin assignment (PLAZA 5.0)

Genes assigned to this bin (4):
GWHGAORA018314, GWHGAORA021941, GWHGAORA052306, GWHGAORA062567

MapMan bin: Lipid metabolism > fatty acid biosynthesis > citrate shuttle > cytosolic NAD-dependent malate dehydrogenase
Identifier: 5.1.1.3
Parent bin: Lipid metabolism > fatty acid biosynthesis > citrate shuttle
